Organism: Tropicimonas sediminicola. Proteins placed by automatic annotation (unreviewed entries).

Sub-pathway: UDP from UMP (UMPK route)
Step 1 of 1: UMP kinase (EC 2.7.4.22). Genes: pyrH (SAMN05421757_103366, A0A239HDT1)
  UMP + ATP = UDP + ADP [RHEA:24400]

Sub-pathway: CTP from UDP
Step 2 of 2: CTP synthase (glutamine hydrolyzing) (EC 6.3.4.2). Genes: pyrG (SAMN05421757_101497, A0A239CWR0)
  UTP + L-glutamine + ATP + H2O = CTP + L-glutamate + ADP + phosphate + 2 H(+) [RHEA:26426]
  L-glutamine + H2O = L-glutamate + NH4(+) [RHEA:15889]
  UTP + NH4(+) + ATP = CTP + ADP + phosphate + 2 H(+) [RHEA:16597]

Pathway: CTP biosynthesis via de novo pathway (pyrimidine metabolism) in Tropicimonas sediminicola.
